One subsystem of EMBL GEMs Bacillus anthracis str Ames, a genome-scale metabolic model of Bacillus anthracis str Ames: 7 reactions and 10 genes.
The model file names no subsystems; reactions are grouped by the subsystem or pathway that their identifiers have in BiGG, VMH, KEGG or MetaCyc, so a group may be only a fragment of its pathway.

1. Isocitrate lyase, EC 4.1.3.1
   Isocitrate → Glyoxylate + Succinate  (cytosol)
   Genes: NP_843617.1

2. Malate synthase, EC 2.3.3.9
   Acetyl-CoA + Glyoxylate + H2O → CoA + H+ + L-Malate  (cytosol)
   Genes: NP_843616.1

3. Malic enzyme (NAD), EC 1.1.1.39
   L-Malate + NAD+ → CO2 + NADH + Pyruvate  (cytosol)
   Genes: NP_843113.1 or NP_844225.1 or NP_845466.1

4. Malic enzyme (NADP), EC 1.1.1.40
   L-Malate + NADP+ → CO2 + NADPH + Pyruvate  (cytosol)
   Genes: NP_845466.1 or NP_847051.2

5. Inorganic diphosphatase, EC 3.6.1.1
   H2O + Diphosphate → H+ + 2 Phosphate  (cytosol)
   Genes: NP_845172.1 or NP_846444.1 or NP_847059.1

6. Inorganic triphosphatase, EC 3.6.1.25
   H2O + Inorganic triphosphate → H+ + Phosphate + Diphosphate  (cytosol)
   Genes: NP_846444.1

7. Phosphoenolpyruvate carboxykinase, EC 4.1.1.49
   ATP + Oxaloacetate → ADP + CO2 + Phosphoenolpyruvate  (cytosol)
   Genes: NP_847213.1

Subsystem: Anaplerotic Reactions